Aminoacyl-tRNA biosynthesis - Primulina huaijiensis
KEGG pathway phua00970
Organism: Primulina huaijiensis (Eukaryotes > Plants > Eudicots > African violet family)
Derived from the reference map by orthology, which does not show that the pathway is active here.
Only part of this genome's gene assignments is listed here.
Class: Genetic Information Processing > Translation

Reactions:
* L-Tyrosine => L-Tyrosyl-tRNA(Tyr). ATP + L-Tyrosine + tRNA(Tyr) <=> AMP + Diphosphate + L-Tyrosyl-tRNA(Tyr) (R02918, EC 6.1.1.1). Catalysed by tyrosyl-tRNA synthetase: 140963741, 140973710, 140977326.
* L-Alanine => L-Alanyl-tRNA. ATP + L-Alanine + tRNA(Ala) <=> AMP + Diphosphate + L-Alanyl-tRNA (R03038, EC 6.1.1.7). Catalysed by alanyl-tRNA synthetase: 140973715, 140983637, 140989238.
* L-Arginine => L-Arginyl-tRNA(Arg). ATP + L-Arginine + tRNA(Arg) <=> AMP + Diphosphate + L-Arginyl-tRNA(Arg) (R03646, EC 6.1.1.19). Catalysed by arginyl-tRNA synthetase: 140961704, 140989525.
* L-Asparagine => L-Asparaginyl-tRNA(Asn). ATP + L-Asparagine + tRNA(Asn) <=> AMP + Diphosphate + L-Asparaginyl-tRNA(Asn) (R03648, EC 6.1.1.22). Catalysed by asparaginyl-tRNA synthetase: 140963038, 140968512, 140971408, 140991028.
* L-Asparaginyl-tRNA(Asn) => L-Aspartyl-tRNA(Asn). L-Asparaginyl-tRNA(Asn) + L-Glutamate + Orthophosphate + ADP <=> L-Aspartyl-tRNA(Asn) + L-Glutamine + ATP + H2O (R04212, EC 6.3.5.6). Catalysed by aspartyl-tRNA(Asn)/glutamyl-tRNA(Gln) amidotransferase subunit A: 140967428; aspartyl-tRNA(Asn)/glutamyl-tRNA(Gln) amidotransferase subunit B: 140984791.
* L-Cysteine => L-Cysteinyl-tRNA(Cys). ATP + L-Cysteine + tRNA(Cys) <=> AMP + Diphosphate + L-Cysteinyl-tRNA(Cys) (R03650, EC 6.1.1.16). Catalysed by cysteinyl-tRNA synthetase: 140961636, 140964782.
* L-Glutamine => Glutaminyl-tRNA. ATP + L-Glutamine + tRNA(Gln) <=> AMP + Diphosphate + Glutaminyl-tRNA (R03652, EC 6.1.1.18). Catalysed by glutaminyl-tRNA synthetase: 140975320.
* Glutaminyl-tRNA => L-Glutamyl-tRNA(Gln). Glutaminyl-tRNA + L-Glutamate + Orthophosphate + ADP <=> L-Glutamyl-tRNA(Gln) + L-Glutamine + ATP + H2O (R03905, EC 6.3.5.7). Catalysed by aspartyl-tRNA(Asn)/glutamyl-tRNA(Gln) amidotransferase subunit A: 140967428; aspartyl-tRNA(Asn)/glutamyl-tRNA(Gln) amidotransferase subunit B: 140984791.
* Glycine => Glycyl-tRNA(Gly). ATP + Glycine + tRNA(Gly) <=> AMP + Diphosphate + Glycyl-tRNA(Gly) (R03654, EC 6.1.1.14). Catalysed by glycyl-tRNA synthetase: 140975703; glycyl-tRNA synthetase: 140972798.
* L-Histidine => L-Histidyl-tRNA(His). ATP + L-Histidine + tRNA(His) <=> AMP + Diphosphate + L-Histidyl-tRNA(His) (R03655, EC 6.1.1.21). Catalysed by histidyl-tRNA synthetase: 140956239.
* L-Isoleucine => L-Isoleucyl-tRNA(Ile). ATP + L-Isoleucine + tRNA(Ile) <=> AMP + Diphosphate + L-Isoleucyl-tRNA(Ile) (R03656, EC 6.1.1.5). Catalysed by isoleucyl-tRNA synthetase: 140961935, 140962892, 140969426.
* L-Leucine => L-Leucyl-tRNA. ATP + L-Leucine + tRNA(Leu) <=> AMP + Diphosphate + L-Leucyl-tRNA (R03657, EC 6.1.1.4). Catalysed by leucyl-tRNA synthetase: 140959767, 140977162, 140978135.
* L-Lysine => L-Lysyl-tRNA. ATP + L-Lysine + tRNA(Lys) <=> AMP + Diphosphate + L-Lysyl-tRNA (R03658, EC 6.1.1.6). Catalysed by lysyl-tRNA synthetase, class II: 140957427, 140958987, 140973155.
* L-Methionine => L-Methionyl-tRNA. ATP + L-Methionine + tRNA(Met) <=> AMP + Diphosphate + L-Methionyl-tRNA (R03659, EC 6.1.1.10). Catalysed by methionyl-tRNA synthetase: 140959063, 140961380, 140964057.
* L-Methionyl-tRNA + 10-Formyltetrahydrofolate <=> Tetrahydrofolate + N-Formylmethionyl-tRNA (R03940, EC 2.1.2.9). Catalysed by methionyl-tRNA formyltransferase: 140974565.
* L-Phenylalanine => L-Phenylalanyl-tRNA(Phe). ATP + L-Phenylalanine + tRNA(Phe) <=> AMP + Diphosphate + L-Phenylalanyl-tRNA(Phe) (R03660, EC 6.1.1.20). Catalysed by phenylalanyl-tRNA synthetase alpha chain: 140957288, 140984695; phenylalanyl-tRNA synthetase beta chain: 140975082.
* L-Proline => L-Prolyl-tRNA(Pro). ATP + L-Proline + tRNA(Pro) <=> AMP + Diphosphate + L-Prolyl-tRNA(Pro) (R03661, EC 6.1.1.15). Catalysed by prolyl-tRNA synthetase: 140959197, 140986771.
* L-Serine => L-Seryl-tRNA(Ser). ATP + L-Serine + tRNA(Ser) <=> AMP + Diphosphate + L-Seryl-tRNA(Ser) (R03662, EC 6.1.1.11). Catalysed by seryl-tRNA synthetase: 140973249, 140982865.
* L-Threonine => L-Threonyl-tRNA(Thr). ATP + L-Threonine + tRNA(Thr) <=> AMP + Diphosphate + L-Threonyl-tRNA(Thr) (R03663, EC 6.1.1.3). Catalysed by threonyl-tRNA synthetase: 140984199, 140984930, 140987876.
* L-Tryptophan => L-Tryptophanyl-tRNA(Trp). ATP + L-Tryptophan + tRNA(Trp) <=> AMP + Diphosphate + L-Tryptophanyl-tRNA(Trp) (R03664, EC 6.1.1.2). Catalysed by tryptophanyl-tRNA synthetase: 140962156, 140970331, 140979869.
* L-Valine => L-Valyl-tRNA(Val). ATP + L-Valine + tRNA(Val) <=> AMP + Diphosphate + L-Valyl-tRNA(Val) (R03665, EC 6.1.1.9). Catalysed by valyl-tRNA synthetase: 140957685, 140965800, 140986141.
* L-Aspartate => L-Aspartyl-tRNA(Asp). tRNA(Asp) + L-Aspartate + ATP <=> L-Aspartyl-tRNA(Asp) + Diphosphate + AMP (R05577, EC 6.1.1.12). Catalysed by aspartyl-tRNA synthetase: 140958873, 140986191; aspartyl-tRNA synthetase: 140985344.
* L-Glutamate => L-Glutamyl-tRNA(Glu). tRNA(Glu) + L-Glutamate + ATP <=> L-Glutamyl-tRNA(Glu) + Diphosphate + AMP (R05578, EC 6.1.1.17). Catalysed by glutamyl-tRNA synthetase: 140960188, 140960524, 140985719.
* L-Serine => L-Seryl-tRNA(Sec). ATP + L-Serine + tRNA(Sec) <=> AMP + Diphosphate + L-Seryl-tRNA(Sec) (R08218, EC 6.1.1.11). Catalysed by seryl-tRNA synthetase: 140973249, 140982865.

Other genes on the map:
* trnR-UCU (35116283): tRNA-Arg [K14219]
* trnN-GUU (35116368): tRNA Asn [K14220]
* trnN-GUU (35116382): tRNA Asn [K14220]
* trnD-GUC (35116294): tRNA Asp [K14221]
* trnC-GCA (35116291): tRNA Cys [K14222]
* trnQ-UUG (35116279): tRNA Gln [K14223]
* trnE-UUC (35116296): tRNA Glu [K14224]
* trnH-GUG (35116400): tRNA His [K14226]
* trnI-GAU (35116362): tRNA Ile [K14227]
* trnI-GAU (35116388): tRNA Ile [K14227]
* trnF-GAA (35116311): tRNA Phe [K14231]
* trnW-CCA (35116331): tRNA Trp [K14235]
* trnY-GUA (35116295): tRNA Tyr [K14236]
